L-tryptophan biosynthesis in Mycobacterium terramassiliense

Class: Amino-acid biosynthesis. Proteins placed by automatic annotation (unreviewed entries).

Sub-pathway: L-tryptophan from chorismate
Step 1 of 5: anthranilate synthase (EC 4.1.3.27). Genes: trpE (MTAB308_788, A0A2U3N714)
  chorismate + L-glutamine = anthranilate + pyruvate + L-glutamate + H(+) [RHEA:21732]
Step 4 of 5: indole-3-glycerol-phosphate synthase (EC 4.1.1.48). Genes: trpC (MTAB308_786, A0A2U3N772)
  1-(2-carboxyphenylamino)-1-deoxy-D-ribulose 5-phosphate + H(+) = (1S,2R)-1-C-(indol-3-yl)glycerol 3-phosphate + CO2 + H2O [RHEA:23476]
Step 5 of 5: tryptophan synthase (EC 4.2.1.20). Genes: trpB (MTAB308_785, A0A2U3N701), trpA (MTAB308_784, A0A2U3N712)
  (1S,2R)-1-C-(indol-3-yl)glycerol 3-phosphate + L-serine = D-glyceraldehyde 3-phosphate + L-tryptophan + H2O [RHEA:10532]
